One subsystem of Gut microbiome atlas model msp_0290, a genome-scale metabolic model of Anaeromassilibacillus sp. Marseille-P3876 (metagenomic species pangenome msp_0290): 16 reactions.
The model file names no subsystems; reactions are grouped by the subsystem or pathway that their identifiers have in BiGG, VMH, KEGG or MetaCyc, so a group may be only a fragment of its pathway.

- H2O + CELB -> 2 beta-D-Glucose in the cytosol. beta-D-Glucoside glucohydrolase (EC 3.2.1.21), no gene assigned.
- H2O + CELB -> 2 D-Glucose in the cytosol. 1,4-beta-D-Glucan glucohydrolase (EC 3.2.1.74, 3.2.1.21), no gene assigned.
- Maltose + Amylotriose <-> D-Glucose + Maltotetraose in the cytosol. Amylomaltase (maltotriose) (EC 2.4.1.25), no gene assigned.
- Maltose + Maltotetraose <-> D-Glucose + Maltopentaose in the cytosol. Amylomaltase (maltotetraose) (EC 2.4.1.25), no gene assigned.
- Maltose + Maltopentaose <-> D-Glucose + Maltohexaose in the cytosol. Amylomaltase (maltopentaose) (EC 2.4.1.25), no gene assigned.
- H+ + UDPglucuronate <-> CO2 + UDP-xylose in the cytosol. UDP-D-glucuronate carboxy-lyase (EC 4.1.1.35), no gene assigned.
- beta-D-Glucose 1-phosphate <-> beta-D-Glucose 6-phosphate in the cytosol. beta-D-Glucose 1-phosphate 1,6-phosphomutase (EC 5.4.2.6), no gene assigned.
- Phosphate + H+ + Starch <-> Glucose-1-phosphate + Amylose in the cytosol. 1,4-alpha-D-Glucan:orthophosphate alpha-D-glucosyltransferase (EC 2.4.1.1), no gene assigned.
- ATP + Glucose-1-phosphate <-> PPi + ADPglucose in the cytosol. ATP:alpha-D-glucose-1-phosphate adenyltransferase (EC 2.7.7.27), no gene assigned.
- CTP + Glucose-1-phosphate <-> PPi + CDP-glucose in the cytosol. CTP:D-glucose-1-phosphate cytidylyltransferase (EC 2.7.7.33), no gene assigned.
- H2O + Cyclomaltodextrin -> Maltodextrin in the cytosol. Cyclomaltodextrin dextrin-hydrolase (decyclizing) (EC 3.2.1.54), no gene assigned.
- H2O + D-Glucoside -> D-Glucose + ROH in the cytosol. D-Glucoside glucohydrolase (EC 3.2.1.21), no gene assigned.
- Starch -> 4 D-Glucose + Maltose in the cytosol. 1,4-alpha-D-Glucan maltohydrolase (EC 3.2.1.2), no gene assigned.
- H2O + Maltose -> 2 D-Glucose in the cytosol. alpha-D-Glucoside glucohydrolase (EC 3.2.1.20), no gene assigned.
- Maltose <-> TRHL in the cytosol. Maltose alpha-D-glucosylmutase (EC 5.4.99.16), no gene assigned.
- H+ + TRHL + Protein N-pros-phosphohistidine -> Trehalose 6-phosphate + Protein histidine in the cytosol. rxn11965 (EC 2.7.1.69), no gene assigned.

Subsystem: Starch and sucrose metabolism